Organism: Cenchrus purpureus
Source: MapMan bin assignment (PLAZA 5.0)

Genes assigned to this bin (28):
GWHGAORA007621, GWHGAORA012762, GWHGAORA012873, GWHGAORA018892, GWHGAORA018893, GWHGAORA023321, GWHGAORA023772, GWHGAORA027957, GWHGAORA028491, GWHGAORA028684, GWHGAORA028701, GWHGAORA029061, GWHGAORA030420, GWHGAORA030445, GWHGAORA030710, GWHGAORA036045, GWHGAORA036090, GWHGAORA036091, GWHGAORA045658, GWHGAORA045659, GWHGAORA045965, GWHGAORA045986, GWHGAORA051721, GWHGAORA052631, GWHGAORA057408,
GWHGAORA058574, GWHGAORA059196, GWHGAORA061758

MapMan bin: Lipid metabolism > fatty acid biosynthesis > fatty acid desaturation > delta-9 stearoyl-ACP desaturase
Identifier: 5.1.7.2
Parent bin: Lipid metabolism > fatty acid biosynthesis > fatty acid desaturation
